Pathway: Fatty acid degradation - Streptomyces marincola
KEGG pathway smao00071
Organism: Streptomyces marincola (Prokaryotes > Bacteria > Actinomycetota > Streptomyces)
The steps and any description are KEGG's general ones. This genome's genes are matched to them by orthology.
Class: Metabolism > Lipid metabolism

beta-Oxidation (module M00087, complete in this genome):
Step 1: Palmitoyl-CoA => trans-Hexadec-2-enoyl-CoA. Palmitoyl-CoA + FAD <=> trans-Hexadec-2-enoyl-CoA + FADH2 (R01279, EC 1.3.8.8). Catalysed by long-chain-acyl-CoA dehydrogenase: CAG99_01665.
Step 2: trans-Hexadec-2-enoyl-CoA <=> (S)-3-Hydroxyhexadecanoyl-CoA. (S)-3-Hydroxyhexadecanoyl-CoA <=> trans-Hexadec-2-enoyl-CoA + H2O (R04738, EC 4.2.1.17). Catalysed by 3-hydroxyacyl-CoA dehydrogenase / enoyl-CoA hydratase / 3-hydroxybutyryl-CoA epimerase: CAG99_01655.
Step 3: (S)-3-Hydroxyhexadecanoyl-CoA <=> 3-Oxopalmitoyl-CoA. (S)-3-Hydroxyhexadecanoyl-CoA + NAD+ <=> 3-Oxopalmitoyl-CoA + NADH + H+ (R04737, EC 1.1.1.35). Catalysed by 3-hydroxyacyl-CoA dehydrogenase / enoyl-CoA hydratase / 3-hydroxybutyryl-CoA epimerase: CAG99_01655.
Step 4: 3-Oxopalmitoyl-CoA <=> Tetradecanoyl-CoA + Acetyl-CoA. Tetradecanoyl-CoA + Acetyl-CoA <=> CoA + 3-Oxopalmitoyl-CoA (R03991, EC 2.3.1.16). Catalysed by acetyl-CoA acyltransferase: CAG99_03595.
Step 5: Tetradecanoyl-CoA => trans-Tetradec-2-enoyl-CoA. Tetradecanoyl-CoA + FAD <=> trans-Tetradec-2-enoyl-CoA + FADH2 (R03990, EC 1.3.8.8). Catalysed by long-chain-acyl-CoA dehydrogenase: CAG99_01665.
Step 6: trans-Tetradec-2-enoyl-CoA <=> (S)-3-Hydroxytetradecanoyl-CoA. (S)-3-Hydroxytetradecanoyl-CoA <=> trans-Tetradec-2-enoyl-CoA + H2O (R04740, EC 4.2.1.17). Catalysed by 3-hydroxyacyl-CoA dehydrogenase / enoyl-CoA hydratase / 3-hydroxybutyryl-CoA epimerase: CAG99_01655.
Step 7: (S)-3-Hydroxytetradecanoyl-CoA <=> 3-Oxotetradecanoyl-CoA. (S)-3-Hydroxytetradecanoyl-CoA + NAD+ <=> 3-Oxotetradecanoyl-CoA + NADH (R04739, EC 1.1.1.35). Catalysed by 3-hydroxyacyl-CoA dehydrogenase / enoyl-CoA hydratase / 3-hydroxybutyryl-CoA epimerase: CAG99_01655.
Step 8: 3-Oxotetradecanoyl-CoA <=> Lauroyl-CoA + Acetyl-CoA. Lauroyl-CoA + Acetyl-CoA <=> CoA + 3-Oxotetradecanoyl-CoA (R03858, EC 2.3.1.16). Catalysed by acetyl-CoA acyltransferase: CAG99_03595.
Step 9: Lauroyl-CoA => 2-trans-Dodecenoyl-CoA. Lauroyl-CoA + FAD <=> 2-trans-Dodecenoyl-CoA + FADH2 (R03857, EC 1.3.8.8). Catalysed by long-chain-acyl-CoA dehydrogenase: CAG99_01665.
Step 10: 2-trans-Dodecenoyl-CoA <=> (S)-3-Hydroxydodecanoyl-CoA. (S)-3-Hydroxydodecanoyl-CoA <=> 2-trans-Dodecenoyl-CoA + H2O (R04170, EC 4.2.1.17). Catalysed by 3-hydroxyacyl-CoA dehydrogenase / enoyl-CoA hydratase / 3-hydroxybutyryl-CoA epimerase: CAG99_01655.
Step 11: (S)-3-Hydroxydodecanoyl-CoA <=> 3-Oxododecanoyl-CoA. (S)-3-Hydroxydodecanoyl-CoA + NAD+ <=> 3-Oxododecanoyl-CoA + NADH + H+ (R04741, EC 1.1.1.35). Catalysed by 3-hydroxyacyl-CoA dehydrogenase / enoyl-CoA hydratase / 3-hydroxybutyryl-CoA epimerase: CAG99_01655.
Step 12: 3-Oxododecanoyl-CoA <=> Decanoyl-CoA + Acetyl-CoA. Decanoyl-CoA + Acetyl-CoA <=> CoA + 3-Oxododecanoyl-CoA (R04742, EC 2.3.1.16). Catalysed by acetyl-CoA acyltransferase: CAG99_03595.
Step 13: Decanoyl-CoA => trans-Dec-2-enoyl-CoA. Decanoyl-CoA + FAD <=> trans-Dec-2-enoyl-CoA + FADH2 (R04754, EC 1.3.8.8). Catalysed by long-chain-acyl-CoA dehydrogenase: CAG99_01665.
Step 14: trans-Dec-2-enoyl-CoA <=> (S)-Hydroxydecanoyl-CoA. (S)-Hydroxydecanoyl-CoA <=> trans-Dec-2-enoyl-CoA + H2O (R04744, EC 4.2.1.17). Catalysed by 3-hydroxyacyl-CoA dehydrogenase / enoyl-CoA hydratase / 3-hydroxybutyryl-CoA epimerase: CAG99_01655.
Step 15: (S)-Hydroxydecanoyl-CoA <=> 3-Oxodecanoyl-CoA. Reaction R04743. No gene is listed for this step.
Step 16: 3-Oxodecanoyl-CoA <=> Octanoyl-CoA + Acetyl-CoA. Octanoyl-CoA + Acetyl-CoA <=> CoA + 3-Oxodecanoyl-CoA (R03778, EC 2.3.1.16). Catalysed by acetyl-CoA acyltransferase: CAG99_03595.
Step 17: Octanoyl-CoA => trans-Oct-2-enoyl-CoA. Octanoyl-CoA + FAD <=> trans-Oct-2-enoyl-CoA + FADH2 (R03777, EC 1.3.8.8). Catalysed by long-chain-acyl-CoA dehydrogenase: CAG99_01665.
Step 18: trans-Oct-2-enoyl-CoA <=> (S)-3-Hydroxyoctanoyl-CoA. (S)-3-Hydroxyoctanoyl-CoA <=> trans-Oct-2-enoyl-CoA + H2O (R04746, EC 4.2.1.17). Catalysed by 3-hydroxyacyl-CoA dehydrogenase / enoyl-CoA hydratase / 3-hydroxybutyryl-CoA epimerase: CAG99_01655.
Step 19: (S)-3-Hydroxyoctanoyl-CoA <=> 3-Oxooctanoyl-CoA. (S)-3-Hydroxyoctanoyl-CoA + NAD+ <=> 3-Oxooctanoyl-CoA + NADH + H+ (R04745, EC 1.1.1.35). Catalysed by 3-hydroxyacyl-CoA dehydrogenase / enoyl-CoA hydratase / 3-hydroxybutyryl-CoA epimerase: CAG99_01655.
Step 20: 3-Oxooctanoyl-CoA <=> Hexanoyl-CoA + Acetyl-CoA. Hexanoyl-CoA + Acetyl-CoA <=> CoA + 3-Oxooctanoyl-CoA (R04747, EC 2.3.1.16). Catalysed by acetyl-CoA acyltransferase: CAG99_03595.
Step 21: Hexanoyl-CoA => trans-Hex-2-enoyl-CoA. Hexanoyl-CoA + FAD <=> trans-Hex-2-enoyl-CoA + FADH2 (R04751, EC 1.3.8.8). Catalysed by long-chain-acyl-CoA dehydrogenase: CAG99_01665.
Step 22: trans-Hex-2-enoyl-CoA <=> (S)-Hydroxyhexanoyl-CoA. (S)-Hydroxyhexanoyl-CoA <=> trans-Hex-2-enoyl-CoA + H2O (R04749, EC 4.2.1.17). Catalysed by 3-hydroxyacyl-CoA dehydrogenase / enoyl-CoA hydratase / 3-hydroxybutyryl-CoA epimerase: CAG99_01655.
Step 23: (S)-Hydroxyhexanoyl-CoA <=> 3-Oxohexanoyl-CoA. (S)-Hydroxyhexanoyl-CoA + NAD+ <=> 3-Oxohexanoyl-CoA + NADH + H+ (R04748, EC 1.1.1.35). Catalysed by 3-hydroxyacyl-CoA dehydrogenase / enoyl-CoA hydratase / 3-hydroxybutyryl-CoA epimerase: CAG99_01655.
Step 24: 3-Oxohexanoyl-CoA <=> Butanoyl-CoA + Acetyl-CoA. Acetyl-CoA + Butanoyl-CoA <=> CoA + 3-Oxohexanoyl-CoA (R01177, EC 2.3.1.16, 2.3.1.9). Catalysed by acetyl-CoA C-acetyltransferase: CAG99_01660, CAG99_02475, CAG99_05675, CAG99_17075; acetyl-CoA acyltransferase: CAG99_03595.
Step 25: Butanoyl-CoA => Crotonoyl-CoA. Reaction R01175. No gene is listed for this step.
Step 26: Crotonoyl-CoA <=> (S)-3-Hydroxybutanoyl-CoA. (S)-3-Hydroxybutanoyl-CoA <=> Crotonoyl-CoA + H2O (R03026, EC 4.2.1.17). Catalysed by 3-hydroxyacyl-CoA dehydrogenase / enoyl-CoA hydratase / 3-hydroxybutyryl-CoA epimerase: CAG99_01655.
Step 27: (S)-3-Hydroxybutanoyl-CoA <=> Acetoacetyl-CoA. (S)-3-Hydroxybutanoyl-CoA + NAD+ <=> Acetoacetyl-CoA + NADH + H+ (R01975, EC 1.1.1.35). Catalysed by 3-hydroxyacyl-CoA dehydrogenase / enoyl-CoA hydratase / 3-hydroxybutyryl-CoA epimerase: CAG99_01655.
Step 28: Acetoacetyl-CoA <=> Acetyl-CoA. 2 Acetyl-CoA <=> CoA + Acetoacetyl-CoA (R00238, EC 2.3.1.16, 2.3.1.9). Catalysed by acetyl-CoA C-acetyltransferase: CAG99_01660, CAG99_02475, CAG99_05675, CAG99_17075; acetyl-CoA acyltransferase: CAG99_03595.

Further reactions:
* Hexadecanoic acid <=> Palmitoyl-CoA. ATP + Hexadecanoic acid + CoA <=> AMP + Palmitoyl-CoA + Diphosphate (R01280, EC 6.2.1.3). Catalysed by long-chain-fatty-acid---CoA ligase: CAG99_02480, CAG99_10755, CAG99_20195, CAG99_22470.
* (S)-3-Hydroxybutanoyl-CoA <=> (R)-3-Hydroxybutanoyl-CoA (R03276, EC 5.1.2.3). Catalysed by 3-hydroxyacyl-CoA dehydrogenase / enoyl-CoA hydratase / 3-hydroxybutyryl-CoA epimerase: CAG99_01655.
* Glutaryl-CoA => Crotonoyl-CoA. Glutaryl-CoA + FAD <=> FADH2 + Crotonoyl-CoA + CO2 (R02487, EC 1.3.8.6). Catalysed by glutaryl-CoA dehydrogenase: CAG99_23965.
* Primary alcohol <=> Aldehyde. Primary alcohol + NAD+ <=> Aldehyde + NADH + H+ (R00623, EC 1.1.1.1). Catalysed by alcohol dehydrogenase, propanol-preferring: CAG99_05125.
* Aldehyde <=> Fatty acid. Aldehyde + NAD+ + H2O <=> Fatty acid + NADH + H+ (R00631, EC 1.2.1.3). Catalysed by aldehyde dehydrogenase (NAD+): CAG99_08675.
* Oxidized rubredoxin => Reduced rubredoxin. 2 Reduced rubredoxin + NAD+ + H+ <=> 2 Oxidized rubredoxin + NADH (R02000, EC 1.18.1.3). Catalysed by 3-phenylpropionate/trans-cinnamate dioxygenase ferredoxin reductase component: CAG99_20640, CAG99_22575.

Modules complete in this genome:
* beta-Oxidation, acyl-CoA synthesis (M00086)
* beta-Oxidation (M00087)
